Inorganic Ion Transport and Metabolism in Lactobacillus coryniformis subsp coryniformis KCTC 3167 DSM 20001
Subsystem of EMBL GEMs Lactobacillus coryniformis subsp coryniformis KCTC 3167 DSM 20001, a genome-scale metabolic model of Lactobacillus coryniformis subsp coryniformis KCTC 3167 DSM 20001. It holds 16 reactions and 7 genes.
The model file names no subsystems; reactions are grouped by the subsystem or pathway that their identifiers have in BiGG, VMH, KEGG or MetaCyc, so a group may be only a fragment of its pathway.

- H+ [cytosol] + 2 Chloride [periplasm] → 2 Chloride [cytosol] + H+ [periplasm]. Chloride transport out via proton antiport (2:1) (periplasm), encoded by WP_010009043.1.
- Co2+ [cytosol] + H+ [periplasm] → H+ [cytosol] + Co2+ [periplasm]. Cobalt (Co+2) transport out via proton antiport (periplasm), encoded by WP_003678599.1.
- 4 Cu+ + 4 H+ + O2 → 4 Cu2+ + 2 H2O in the periplasm. Cuprous Oxidase (Cu+1) (EC 1.16.3), encoded by WP_010010350.1.
- Cu2+ [periplasm] → Cu2+ [cytosol]. Copper transport in via permease (no H+), no gene assigned.
- ATP [cytosol] + Cu2+ [cytosol] + H2O [cytosol] → ADP [cytosol] + H+ [cytosol] + Phosphate [cytosol] + Cu2+ [periplasm]. Copper (Cu+2) ABC transporter (periplasm) (EC 3.6.3.4), encoded by WP_035457152.1.
- ATP [cytosol] + H2O [cytosol] + Magnesium [periplasm] → ADP [cytosol] + H+ [cytosol] + Magnesium [cytosol] + Phosphate [cytosol]. Magnesium (Mg+2) ABC transporter (ubtake, periplasm) (EC 3.6.3.2), encoded by WP_010009234.1.
- Mn2+ [cytosol] + H+ [periplasm] → H+ [cytosol] + Mn2+ [periplasm]. Manganese (Mn+2) transport out via proton antiport (periplasm), encoded by WP_003678599.1.
- Sodium [cytosol] + H+ [periplasm] → H+ [cytosol] + Sodium [periplasm]. Sodium transport out via proton antiport (cytoplasm to periplasm), encoded by WP_010010322.1.
- Ammonium [periplasm] ⇌ Ammonium [cytosol]. Ammonia reversible transport (periplasm), spontaneous (no gene).
- Nitric oxide [periplasm] ⇌ Nitric oxide [cytosol]. NO transport (diffusion), spontaneous (no gene).
- O2 [periplasm] ⇌ O2 [cytosol]. O2 transport via diffusion (periplasm), spontaneous (no gene).
- ATP [cytosol] + Cadmium [cytosol] + H2O [cytosol] → ADP [cytosol] + H+ [cytosol] + Phosphate [cytosol] + Cadmium [periplasm]. Cadmium (Cd+2) ABC transporter (periplasm) (EC 3.6.3.46), encoded by WP_035457152.1.
- Cadmium [periplasm] → Cadmium [cytosol]. Cadmium (+2) transport in via permease (no H+), no gene assigned.
- Cadmium [cytosol] + H+ [periplasm] → H+ [cytosol] + Cadmium [periplasm]. Cadmium (Cd+2) transport out via proton antiport (periplasm), encoded by WP_003678599.1.
- H+ [periplasm] + Potassium [periplasm] → H+ [cytosol] + Potassium [cytosol]. Potassium transport in via proton symport (periplasm), encoded by WP_010011491.1.
- Potassium [cytosol] + H+ [periplasm] → H+ [cytosol] + Potassium [periplasm]. Potassium transport out via proton antiport (periplasm), encoded by WP_010010322.1.

Genes: WP_035457152.1, WP_003678599.1, WP_010009043.1, WP_010010350.1, WP_010011491.1, WP_010010322.1, WP_010009234.1